Target: Hltf
Organism: Mus musculus (translated from human by orthology)
Evidence: text mining, prediction, high-throughput screens or automatic expansion of pathway diagrams; not curated as such by hand
Identifier: Q6PCN7
Protein name: DNA-dependent ATPase/E3 ubiquitin-protein ligase HLTF

Text-mined or predicted regulation:
1. Csnk2a2 (Casein kinase II subunit alpha') acts on Hltf [NetworKIN; PMID 17570479]
2. Sp1 induces transcription of Hltf [ExTRI; PMID 12890680]
3. Transcription factors without a cited paper, each regulates transcription of Hltf: E2f1 [RegNetwork, TRED, DoRothEA confidence D]; E2f6, Gata1, Max, Nfyb [ENCODE-proximal]; Egr1, Ets1, Foxp1, Gata3, Hnf4a, Runx1, Tal1, Tfap2c [PAZAR, DoRothEA confidence D]; Fos [ENCODE-proximal, PAZAR, DoRothEA confidence D]; Glyr1 [ReMap, DoRothEA confidence D]